Dimethylallyl diphosphate biosynthesis in Martelella endophytica

Class: Isoprenoid biosynthesis. Proteins placed by automatic annotation (unreviewed entries).

Sub-pathway: dimethylallyl diphosphate from (2E)-4-hydroxy-3-methylbutenyl diphosphate
Step 1 of 1: 4-hydroxy-3-methylbut-2-enyl diphosphate reductase (EC 1.17.7.4). Genes: ispH (TM49_10925, A0A0D5LWG3)
  isopentenyl diphosphate + 2 oxidized [2Fe-2S]-[ferredoxin] + H2O = (2E)-4-hydroxy-3-methylbut-2-enyl diphosphate + 2 reduced [2Fe-2S]-[ferredoxin] + 2 H(+) [RHEA:24488]
  dimethylallyl diphosphate + 2 oxidized [2Fe-2S]-[ferredoxin] + H2O = (2E)-4-hydroxy-3-methylbut-2-enyl diphosphate + 2 reduced [2Fe-2S]-[ferredoxin] + 2 H(+) [RHEA:24825]
